DUMP biosynthesis in Candidatus Kinetoplastidibacterium kentomonadis

Class: Pyrimidine metabolism. Proteins placed by automatic annotation (unreviewed entries).

Sub-pathway: dUMP from dCTP (dUTP route)
Step 1 of 2: dCTP deaminase (EC 3.5.4.13). Genes: dcd (CKSOR_00088, A0A3S7J984)
  dCTP + H2O + H(+) = dUTP + NH4(+) [RHEA:22680]
